MapMan bin: Protein modification > phosphorylation > STE protein kinase superfamily > protein kinase (MAP3K-MEKK)
Species: Petunia axillaris
Database: MapMan bin assignment (PLAZA 5.0)
Identifier: 18.4.2.2
Parent bin: Protein modification > phosphorylation > STE protein kinase superfamily

Genes assigned to this bin (20):
Peaxi162Scf00007g00033, Peaxi162Scf00007g00429, Peaxi162Scf00007g01727, Peaxi162Scf00011g00159, Peaxi162Scf00037g00328, Peaxi162Scf00049g00129, Peaxi162Scf00057g00143, Peaxi162Scf00066g01932, Peaxi162Scf00119g01017, Peaxi162Scf00119g01221, Peaxi162Scf00183g00024, Peaxi162Scf00235g00418, Peaxi162Scf00450g00027, Peaxi162Scf00450g00028, Peaxi162Scf00462g00065, Peaxi162Scf00462g00071, Peaxi162Scf00848g00217, Peaxi162Scf00993g00339, Peaxi162Scf01092g00127, Peaxi162Scf01336g00120
